EMBL GEMs Polaribacter atrinae KACC 17473: Central Metabolism
Organism: Polaribacter atrinae KACC 17473
4 reactions and 7 genes.
The model file names no subsystems; reactions are grouped by the subsystem or pathway that their identifiers have in BiGG, VMH, KEGG or MetaCyc, so a group may be only a fragment of its pathway.

reaction | equation | compartment | EC | gene rule | PMID
Glycerol-3-phosphate dehydrogenase (FAD) | Flavin adenine dinucleotide oxidized + Glycerol 3-phosphate -> Dihydroxyacetone phosphate + Flavin adenine dinucleotide reduced | cytosol | 1.1.99.5 | WP_068451757.1 | -
Inositol 2-dehydrogenase | Myo-Inositol + Nicotinamide adenine dinucleotide -> H+ + Nicotinamide adenine dinucleotide - reduced + 2-Inosose | cytosol | 1.1.1.18 | WP_082864149.1 | -
3-oxoacid CoA-transferase (Succinyl-CoA: acetoacetate) | Acetoacetate + Succinyl-CoA -> Acetoacetyl-CoA + Succinate | cytosol | 2.8.3.5 | WP_068447262.1 or WP_068447264.1 or (WP_068447262.1 and WP_068447264.1) | -
Fumarate reductase / succinate dehydrogenase (irreversible) (periplasmic, membrane potential dissipating) | Menaquinone 8 [cytosol] + Succinate [cytosol] + 2 H+ [periplasm] -> Fumarate [cytosol] + 2 H+ [cytosol] + Menaquinol 8 [cytosol] | several | - | WP_068447731.1 and WP_068447733.1 and WP_068447987.1 | -

Genes: WP_068447731.1, WP_068447733.1, WP_068447987.1, WP_068451757.1, WP_082864149.1, WP_068447262.1, WP_068447264.1